Urate degradation in Blastococcus mobilis

Class: Purine metabolism. Proteins placed by automatic annotation (unreviewed entries).

Sub-pathway: (S)-allantoin from urate
Step 1 of 3: factor independent urate hydroxylase (EC 1.7.3.3). Genes: SAMN06272737_11548 (A0A238XS40)
  urate + O2 + H2O = 5-hydroxyisourate + H2O2 [RHEA:21368]
